Organism: Pseudooceanicola algae Lw-13e, genome GCF_003590145.2 (Alphaproteobacteria); 22 of 24 orthologous groups of one pathway present.

- CysG, Uroporphyrinogen-III C-methyltransferase (COG0007; EC 2.1.1.107): PSAL_RS01325 (WP_119839790.1, 466 aa), PSAL_RS02755 (WP_119839609.1, 330 aa), PSAL_RS05645 (WP_119840744.1, 282 aa)
- CobF, Precorrin-2 methylase (COG2243; EC 2.1.1.130): PSAL_RS11375 (WP_119837625.1, 235 aa)
- CobJ, Precorrin-3B methylase (COG1010; EC 2.1.1.131): PSAL_RS11370 (WP_119837626.1, 608 aa)
- CobM, Precorrin-4 methylase (COG2875; EC 2.1.1.133;EC 2.1.1.271): PSAL_RS11365 (WP_119837627.1, 259 aa)
- CobK, Precorrin-6x reductase (COG2099; EC 1.3.1.54): PSAL_RS05635 (WP_119840600.1, 242 aa)
- CobL, Precorrin-6B methylase 1 (COG2241; EC 2.1.1.132): PSAL_RS11380 (WP_119837624.1, 399 aa)
- CobL, Precorrin-6B methylase 2 (COG2242; EC 2.1.1.132): PSAL_RS11380 (WP_119837624.1, 399 aa)
- CobH, Precorrin-8X methylmutase CbiC/CobH (COG2082; EC 5.4.99.61): PSAL_RS11385 (WP_119837815.1, 209 aa)
- CobB, Cobyrinic acid a,c-diamide synthase (COG1797; EC 6.3.5.9;EC6.3.5.11): PSAL_RS05650 (WP_119840745.1, 427 aa)
- CobN, Cobalamin biosynthesis protein CobN, Mg-chelatase (COG1429; EC 6.6.1.2): PSAL_RS11465 (WP_119840270.1, 1242 aa)
- CobT2, Cobalamin biosynthesis cobaltochelatase CobT subunit (COG4547; EC 6.6.1.2): PSAL_RS02260 (WP_119839696.1, 624 aa)
- BtuR, ATP:corrinoid adenosyltransferase (COG2109; EC 2.5.1.17): PSAL_RS11475 (WP_119840272.1, 202 aa)
- PduO, Cob(II)alamin adenosyltransferase (COG2096; EC 2.5.1.17): PSAL_RS10330 (WP_119837805.1, 190 aa)
- CobQ, Cobyric acid synthase (COG1492; EC 6.3.5.10): PSAL_RS01105 (WP_119838426.1, 487 aa)
- CbiB, Cobalamin biosynthesis protein CobD/CbiB (COG1270; EC 6.3.1.10): PSAL_RS11420 (WP_119837620.1, 306 aa)
- CobU, Adenosyl cobinamide kinase/adenosyl cobinamide phosphate guanylyltransferase (COG2087; EC 2.7.7.62;EC 2.7.1.156): PSAL_RS00395 (WP_119839147.1, 170 aa)
- CobS, Cobalamin synthase CobS (adenosylcobinamide-GDP ribazoletransferase) (COG0368; EC 2.7.8.26): PSAL_RS06430 (WP_119840678.1, 251 aa)
- SirB, Sirohydrochlorin ferrochelatase (COG2138; EC 4.99.1.3): PSAL_RS11390 (WP_231388686.1, 360 aa)
- CbiG, Cobalt-precorrin 5A hydrolase (COG2073; EC 3.7.1.12): PSAL_RS11370 (WP_119837626.1, 608 aa)
- CbiD, Cobalt-precorrin-5B methyltransferase (COG1903; EC 2.1.1.195): PSAL_RS05640 (WP_196941906.1, 356 aa)
- CobT, NaMN:DMB phosphoribosyltransferase (COG2038; EC 2.4.2.21): PSAL_RS06425 (WP_119840677.1, 336 aa)
- CbiZ, Adenosylcobinamide hydrolase (COG1865; EC 3.5.1.90): PSAL_RS12275 (WP_119838518.1, 227 aa)
Not found in this genome: CobY (COG2266), CbiK (COG4822)

Pathway or system: Cobalamine/B12 biosynthesis.
